Inositol phosphate metabolism in Aspergillus oryzae
Subsystem of pAo_NRRL_35890 (panAsp-GEM), a genome-scale metabolic model of Aspergillus oryzae. It holds 9 reactions and 13 genes.

reaction | equation | compartment | EC | gene rule | PMID
r193: Phosphatidylinositol phospholipase C | 1-phosphatidyl-1D-myo-inositols → diglycerides + 1D-myo-inositol 1,2-cyclic phosphate | cytoplasm | 4.6.1.13 | cluster_8029 | -
r194: Myo-inositol-phosphate synthase | alpha-D-glucose 6-phosphate → 1D-myo-inositol 3-phosphate | cytoplasm | 5.5.1.4 | cluster_6258 | -
r195: Inositol monophosphatase | H2O + 1D-myo-inositol 3-phosphate → myo-inositol + phosphate | cytoplasm | 3.1.3.25 | cluster_12016 or cluster_13447 or cluster_7053 | -
r198: Myo-inositol oxygenase | myo-inositol + oxygen → D-glucuronate | cytoplasm | 1.13.99.1 | cluster_13111 | -
r206: Myo-inositol 2-dehydrogenase | myo-inositol + NAD(+) → 2-keto-myo-inositol + NADH | cytoplasm | 1.1.1.18 | cluster_4147 | -
r199: Phytase | myo-inositol hexakisphosphate + 6 H2O → myo-inositol + 6 phosphate | cytoplasm | 3.1.3.8 | cluster_3654 or cluster_7032 or cluster_8324 or cluster_8665 | -
r203: Phosphoinositide phosphatase | 1-phosphatidyl-1D-myo-inositol 4,5-bisphosphates + H2O → phosphate + 1-phosphatidyl-1D-myo-inositol 4-phosphates | cytoplasm | 3.1.3.36 | cluster_1501 | -
r204: Inositol polyphosphate phosphatase | H2O + 1D-myo-inositol 1,4,5-trisphosphate → 1D-myo-inositol 1,4-bisphosphate + phosphate | cytoplasm | 3.1.3.56 | cluster_111 | -
r205: Inositol-1,4-bisphosphate 1-phosphatase | H2O + 1D-myo-inositol 1,4-bisphosphate → phosphate + myo-Inositol 4-phosphate | cytoplasm | 3.1.3.57 | - | -

Genes: cluster_8029, cluster_6258, cluster_12016, cluster_13447, cluster_7053, cluster_13111, cluster_3654, cluster_7032, cluster_8324, cluster_8665, cluster_1501, cluster_111, cluster_4147